Organism: Vitrella brassicaformis. Proteins placed by automatic annotation (unreviewed entries).

Sub-pathway: lanosterol from farnesyl diphosphate
Step 1 of 3: squalene synthase (EC 2.5.1.21). Genes: Vbra_14737 (A0A0G4F7Y8)
  2 (2E,6E)-farnesyl diphosphate + NADPH + H(+) = squalene + 2 diphosphate + NADP(+) [RHEA:32295]
  2 (2E,6E)-farnesyl diphosphate + NADH + H(+) = squalene + 2 diphosphate + NAD(+) [RHEA:32299]

Pathway: lanosterol biosynthesis (terpene metabolism) in Vitrella brassicaformis.
